Lipoate biosynthesis in [Leptolyngbya] sp. PCC 7376

Genome GCF_000316605.1 (Cyanobacteriota); 3 of 3 orthologous groups present.

- LipA, Lipoate synthase (COG0320; EC 2.8.1.8): LEPTO7376_RS01190 (WP_015132468.1, 299 aa), LEPTO7376_RS07575 (WP_015133618.1, 292 aa)
- LipB, Lipoate-protein ligase B (COG0321; EC 2.3.1.181): LEPTO7376_RS04755 (WP_051188858.1, 236 aa)
- LplA, Lipoate-protein ligase A (COG0095; EC 6.3.1.20): LEPTO7376_RS07200 (WP_015133549.1, 241 aa)
